One subsystem of EMBL GEMs Sphaerochaeta coccoides DSM 17374, a genome-scale metabolic model of Sphaerochaeta coccoides DSM 17374: 7 reactions and 7 genes.
The model file names no subsystems; reactions are grouped by the subsystem or pathway that their identifiers have in BiGG, VMH, KEGG or MetaCyc, so a group may be only a fragment of its pathway.

- ATP [cytosol] + H2O [cytosol] + Calcium [extracellular space] -> ADP [cytosol] + Calcium [cytosol] + H+ [cytosol] + Phosphate [cytosol]. Calcium transport via ABC system (EC 3.6.3.8), encoded by WP_013740229.1.
- H+ + Menaquinone 8 + NADH -> Menaquinol 8 + NAD+ in the cytosol. NADH dehydrogenase (menaquinone-8 & 0 protons), encoded by WP_013738709.1.
- H+ + Menaquinone 8 + NADPH -> Menaquinol 8 + NADP+ in the cytosol. NADPH Quinone Reductase (Menaquinone-8), encoded by WP_013738709.1.
- NAD+ + NADPH -> NADH + NADP+ in the cytosol. NAD transhydrogenase (EC 1.6.1.3), encoded by WP_013740367.1 or (WP_013740099.1 and WP_013740100.1) or (WP_013740099.1 and WP_013740101.1) or (WP_013740099.1 and WP_013740100.1 and WP_013740101.1).
- NADH [cytosol] + NADP+ [cytosol] + 2 H+ [extracellular space] -> 2 H+ [cytosol] + NAD+ [cytosol] + NADPH [cytosol]. NAD(P) transhydrogenase (EC 1.6.1.1), encoded by WP_013740099.1 and WP_013740101.1.
- NADH [cytosol] + NADP+ [cytosol] + 2 H+ [periplasm] -> 2 H+ [cytosol] + NAD+ [cytosol] + NADPH [cytosol]. NAD(P) transhydrogenase (periplasm) (EC 1.6.1.1), encoded by WP_013740099.1 and WP_013740101.1.
- H+ + NADPH + Oxidized thioredoxin -> NADP+ + Reduced thioredoxin in the cytosol. Thioredoxin reductase (NADPH) (EC 1.8.1.9), encoded by WP_013739554.1.

Subsystem: Oxidative Phosphorylation